A KEGG organism pathway
Organism: Brochothrix campestris (Prokaryotes > Bacteria > Bacilli > Brochothrix)
Derived from the reference map by orthology, which does not show that the pathway is active here.
Only part of this genome's gene assignments is listed here.

## Genes
- rpoD (ACJYYY_05340): RNA polymerase primary sigma factor [K03086]

Name of this pathway: Flagellar assembly - Brochothrix campestris
KEGG pathway bcam02040
Class: Cellular Processes > Cell motility
